L-homocysteine biosynthesis in Streptomyces klenkii

Class: Amino-acid biosynthesis. Proteins placed by automatic annotation (unreviewed entries).

Sub-pathway: L-homocysteine from S-adenosyl-L-homocysteine
Step 1 of 1: adenosylhomocysteinase (EC 3.13.2.1). Genes: ahcY (D7231_32585, A0A3B0AL50)
  S-adenosyl-L-homocysteine + H2O = L-homocysteine + adenosine [RHEA:21708]
